# RNA biosynthesis > transcriptional regulation > transcriptional repression > transcriptional co-repressor (AFP/NINJA)

Organism: Phyllostachys edulis
Source: MapMan bin assignment (PLAZA 5.0)

Genes assigned to this bin (7):
PH02Gene16544, PH02Gene29870, PH02Gene20365, PH02Gene19820, PH02Gene44540, PH02Gene20852, PH02Gene01393

Identifier: 15.5.51.3
Parent bin: RNA biosynthesis > transcriptional regulation > transcriptional repression
